FMN biosynthesis in Providencia burhodogranariea DSM 19968

Class: Cofactor biosynthesis. Proteins placed by automatic annotation (unreviewed entries).

Sub-pathway: FMN from riboflavin (ATP route)
Step 1 of 1: riboflavin kinase (EC 2.7.1.26); FAD synthase (EC 2.7.7.2). Genes: OOA_16609 (K8W6G3)
  riboflavin + ATP = FMN + ADP + H(+) [RHEA:14357]
  FMN + ATP + H(+) = FAD + diphosphate [RHEA:17237]
